# External stimuli response > biotic stress > pathogen effector > ETI (effector-triggered immunity) network

Organism: Cyanidioschyzon merolae
Source: MapMan bin assignment (Mercator4 X4, Ensembl Plants 39)

External stimuli response > biotic stress > pathogen effector > ETI (effector-triggered immunity) network > SOBER/TIPSY suppressor (1):
- CYME_CMF176C (similar to lysophospholipase II)

Identifier: 26.6.2.2
Parent bin: External stimuli response > biotic stress > pathogen effector
Child terms with annotated genes: External stimuli response > biotic stress > pathogen effector > ETI (effector-triggered immunity) network > SOBER/TIPSY suppressor (1)
